Menaquinone biosynthesis in Pandoraea horticolens

Class: Quinol/quinone metabolism. Proteins placed by automatic annotation (unreviewed entries).

Sub-pathway: menaquinol from 1,4-dihydroxy-2-naphthoate
Step 2 of 2: demethylmenaquinone methyltransferase (EC 2.1.1.163); 2-methoxy-6-polyprenyl-1,4-benzoquinol methylase (EC 2.1.1.201). Genes: ubiE (PHO31112_02091, A0A5E4UPC3)
  a 2-demethylmenaquinol + S-adenosyl-L-methionine = a menaquinol + S-adenosyl-L-homocysteine + H(+) [RHEA:42640]
  a 2-methoxy-6-(all-trans-polyprenyl)benzene-1,4-diol + S-adenosyl-L-methionine = a 5-methoxy-2-methyl-3-(all-trans-polyprenyl)benzene-1,4-diol + S-adenosyl-L-homocysteine + H(+) [RHEA:28286]

Not placed at a step:
Member: 1,4-dihydroxy-2-naphthoyl-CoA synthase (EC 4.1.3.36). Genes: menB (PHO31112_01681, A0A5E4TYF1)
  2-succinylbenzoyl-CoA + H(+) = 1,4-dihydroxy-2-naphthoyl-CoA + H2O [RHEA:26562]
